Organism: Novosphingobium pentaromativorans US6-1. Proteins placed by automatic annotation (unreviewed entries).

Member: glutathione gamma-glutamate hydrolase (EC 3.4.19.13); gamma-glutamyltransferase (EC 2.3.2.2). Genes: NSU_4270 (G6EIU9)
  glutathione + H2O = L-cysteinylglycine + L-glutamate [RHEA:28807]
  an N-terminal (5-L-glutamyl)-[peptide] + an alpha-amino acid = 5-L-glutamyl amino acid + an N-terminal L-alpha-aminoacyl-[peptide] [RHEA:23904]
  an S-substituted glutathione + H2O = an S-substituted L-cysteinylglycine + L-glutamate [RHEA:59468]

Pathway: glutathione metabolism (sulfur metabolism) in Novosphingobium pentaromativorans US6-1.
